Organism: Secale cereale
Source: MapMan bin assignment (PLAZA 5.0)

Genes assigned to this bin (1):
- GWHGASIY028036

MapMan bin: Vesicle trafficking > post-Golgi trafficking > vesicle tethering > RAB5-RAB7-dependent pathway > RAB5 plant-specific effector (PUF2)
Identifier: 22.3.4.5.4
Parent bin: Vesicle trafficking > post-Golgi trafficking > vesicle tethering > RAB5-RAB7-dependent pathway
